Organism: Plasmodium berghei ANKA. Proteins placed by automatic annotation (unreviewed entries).

Sub-pathway: S-adenosyl-L-methionine from L-methionine
Step 1 of 1: methionine adenosyltransferase (EC 2.5.1.6). Genes: PBANKA_0823100 (A0A509AH44)
  L-methionine + ATP + H2O = S-adenosyl-L-methionine + phosphate + diphosphate [RHEA:21080]

Pathway: S-adenosyl-L-methionine biosynthesis (amino-acid biosynthesis) in Plasmodium berghei ANKA.
